Pathway: Hedgehog signaling pathway - fly - Papilio xuthus (Asian swallowtail)
KEGG pathway pxu04341
Organism: Papilio xuthus (Asian swallowtail) (Eukaryotes > Animals > Insects > Lepidoptera)
Projected from a reference pathway through KEGG orthologs, so not all of it need apply to this organism.
Class: Environmental Information Processing > Signal transduction

## Interactions and regulation (reference wiring, genes placed by orthology)
* ptc inhibits 106126708 [SMO].
* hh binds boi.
* hh activates ptc by binding.
* boi binds ptc.
* Su(fu) binds ci.
* cos binds ci, fu, Pka-C1 group (Pka-C1, 106123518 [PKA], 106123519 [PKA], 106127669 [PKA]), CKIalpha/gish/dco and sgg.
* sgg activates ci by phosphorylation.
* CKIalpha/gish/dco activates ci by phosphorylation.
* Pka-C1 group activates ci by phosphorylation.
* Smurf activates ptc.
* fu inhibits Su(fu).
* fu activates cos and ci by phosphorylation.
* Su(fu) inhibits ci.
* cos binds 106126708 [SMO].
* CKIalpha/gish/dco activates 106126708 [SMO] by phosphorylation.
* Pka-C1 group activates 106126708 [SMO] by phosphorylation.
* Gprk2 activates 106126708 [SMO] by phosphorylation.
* The complex of slmb + Cul1 + SkpA + Roc1a ubiquitinates ci.
* ci represses expression of rdx group (rdx, 106114033 [SPOP], 106117028 [SPOP], 106117336 [SPOP], 106120790 [SPOP], 106124032 [SPOP]), ptc, dpp and Inv/106124966 [EN].
* The complex of Cul3 + rdx group ubiquitinates ci.
* ci induces expression of rdx group, ptc, dpp and Inv/106124966 [EN].

## Genes
* ptc (106124393): protein patched [K06225]
* 106126708: protein smoothened isoform X1 [K06226]
* cos (106123522): kinesin-like protein costa [K06227]
* fu (106128557): serine/threonine-protein kinase fused [K06228; EC 2.7.11.1]
* Pka-C1 (106122150): cAMP-dependent protein kinase catalytic subunit [K04345; EC 2.7.11.11]
* 106123518: cAMP-dependent protein kinase catalytic subunit alpha-like [K04345; EC 2.7.11.11]
* 106123519: cAMP-dependent protein kinase catalytic subunit alpha-like [K04345; EC 2.7.11.11]
* 106127669: cAMP-dependent protein kinase catalytic subunit alpha-like [K04345; EC 2.7.11.11]
* CKIalpha (106116344): casein kinase I isoform alpha-like isoform X1 [K08957; EC 2.7.11.1]
* gish (106119459): casein kinase I isoform gamma-3 isoform X1 [K08958; EC 2.7.11.1]
* dco (106118979): casein kinase I isoform epsilon-like isoform X1 [K08960; EC 2.7.11.1]
* sgg (106121717): glycogen synthase kinase-3 beta isoform X1 [K03083; EC 2.7.11.26]
* ci (106123146): uncharacterized protein LOC106123146 isoform X1 [K16799]
* Su(fu) (106122763): suppressor of fused homolog [K06229]
* slmb (106122819): beta-TrCP isoform X1 [K03362]
* Cul1 (106124644): cullin-1 [K03347]
* SkpA (106123556): S-phase kinase-associated protein 1 [K03094]
* Roc1a (106123473): RING-box protein 1A [K03868; EC 2.3.2.32]
* 106114033: uncharacterized protein LOC106114033 [K10523]
* rdx (106115873): speckle-type POZ protein isoform X1 [K10523]
* 106117028: uncharacterized protein LOC106117028 [K10523]
* 106117336: BTB/POZ and MATH domain-containing protein 2-like [K10523]
* 106120790: speckle-type POZ protein-like [K10523]
* 106124032: uncharacterized protein LOC106124032 [K10523]
* dpp (106127278): protein decapentaplegic [K04662]
* Inv (106124921): homeobox protein invected-like [K09319]
* 106124966: segmentation polarity homeobox protein engrailed-like [K09319]
* hh (106119830): desert hedgehog protein B [K06224]
* rasp (106124699): protein-cysteine N-palmitoyltransferase Rasp [K24678; EC 2.3.1.-]
* disp (106125292): protein dispatched [K24680]
* boi (106121765): interference hedgehog-like [K20245]
* Smurf (106119074): E3 ubiquitin-protein ligase SMURF2 [K04678; EC 2.3.2.26]
* Gprk2 (106116076): G protein-coupled receptor kinase 2 [K08291; EC 2.7.11.16]
* Cul3 (106127436): cullin-3 [K03869]
